Gluconeogenesis in Cryomorphaceae bacterium ECT2AJA-044

Genome GCA_017798125.1 (Bacteroidota); 3 of 6 orthologous groups present.

- PckA, Phosphoenolpyruvate carboxykinase, ATP-dependent (COG1866; EC 4.1.1.49): HZ996_10895 (QTN39623.1, 537 aa)
  oxaloacetate + ATP = phosphoenolpyruvate + ADP + CO2
- Fbp, Fructose-1,6-bisphosphatase (COG0158; EC 3.1.3.11): HZ996_05120 (QTN38553.1, 324 aa)
  beta-D-fructose 1,6-bisphosphate + H2O = beta-D-fructose 6-phosphate + phosphate
- SuhB, Archaeal fructose-1,6-bisphosphatase (COG0483; EC 3.1.3.11): HZ996_10445 (QTN39538.1, 266 aa)
  beta-D-fructose 1,6-bisphosphate + H2O = beta-D-fructose 6-phosphate + phosphate
Not found in this genome: PpsA (COG0574), PckG (COG1274), FbpC (COG3855)
